RNA processing > ribonuclease activities > RNA-dependent RNase P complex > component RPP21
Solanum tuberosum, MapMan bin assignment (PLAZA 5.0)

Identifier: 16.6.3.7
Parent bin: RNA processing > ribonuclease activities > RNA-dependent RNase P complex

Genes assigned to this bin (4):
- LOC102588959 (uncharacterized LOC102588959)
- LOC102600226 (uncharacterized LOC102600226)
- PGSC0003DMG401005999
- PGSC0003DMG402005999
